LPS lipid A biosynthesis in Pelotomaculum schinkii

Class: Bacterial outer membrane biogenesis. Proteins placed by automatic annotation (unreviewed entries).

Member: UDP-N-acetylglucosamine diphosphorylase (EC 2.7.7.23); glucosamine-1-phosphate N-acetyltransferase (EC 2.3.1.157). Genes: glmU (Psch_02005, A0A4Y7RIB6)
  N-acetyl-alpha-D-glucosamine 1-phosphate + UTP + H(+) = UDP-N-acetyl-alpha-D-glucosamine + diphosphate [RHEA:13509]
  alpha-D-glucosamine 1-phosphate + acetyl-CoA = N-acetyl-alpha-D-glucosamine 1-phosphate + CoA + H(+) [RHEA:13725]
